Pyridoxal phosphate biosynthesis in Pelagibacterium halotolerans B2

Genome GCF_000230555.1 (Alphaproteobacteria); 5 of 8 orthologous groups present.

- PdxB, 4-phosphoerythronate dehydrogenase (COG1052; EC 1.1.1.290): KKY_RS12505 (WP_014131727.1, 313 aa), KKY_RS16815 (WP_014132582.1, 335 aa)
  4-phospho-D-erythronate + NAD(+) = (R)-3-hydroxy-2-oxo-4-phosphooxybutanoate + NADH + H(+)
- dxs, Deoxyxylulose-5-phosphate synthase (COG1154; EC 2.2.1.7): KKY_RS12225 (WP_014131670.1, 647 aa)
  D-glyceraldehyde 3-phosphate + pyruvate + H(+) = 1-deoxy-D-xylulose 5-phosphate + CO2
- pdxA, 4-hydroxy-L-threonine phosphate dehydrogenase PdxA (COG1995; EC 1.1.1.262): KKY_RS04930 (WP_014130207.1, 328 aa), KKY_RS12835 (WP_014131796.1, 319 aa)
  4-(phosphooxy)-L-threonine + NAD(+) = 3-amino-2-oxopropyl phosphate + CO2 + NADH
- pdxJ, Pyridoxine 5'-phosphate synthase PdxJ (COG0854; EC 2.6.99.2): KKY_RS09380 (WP_014131093.1, 247 aa)
  3-amino-2-oxopropyl phosphate + 1-deoxy-D-xylulose 5-phosphate = pyridoxine 5'-phosphate + phosphate + 2 H2O + H(+)
- pdxH, Pyridoxine/pyridoxamine 5'-phosphate oxidase (COG0259; EC 1.4.3.5): KKY_RS02865 (WP_041529033.1, 202 aa)
  (1) pyridoxamine 5'-phosphate + O2 + H2O = pyridoxal 5'-phosphate + H2O2 + NH4(+). (2) pyridoxine 5'-phosphate + O2 = pyridoxal 5'-phosphate + H2O2
Not found in this genome: pdxK (COG2240), SNZ1 (COG0214), SNZ2 (COG0311)
